7,8-dihydroneopterin triphosphate biosynthesis in Roseinatronobacter monicus

Class: Cofactor biosynthesis. Proteins placed by automatic annotation (unreviewed entries).

Sub-pathway: 7,8-dihydroneopterin triphosphate from GTP
Step 1 of 1: GTP cyclohydrolase I (EC 3.5.4.16). Genes: folE2 (BD293_0850, A0A543KAZ8)
  GTP + H2O = 7,8-dihydroneopterin 3'-triphosphate + formate + H(+) [RHEA:17473]
